A KEGG organism pathway
Organism: Natronobacterium gregoryi (Prokaryotes > Archaea > Methanobacteriota > Natronobacterium)
Derived from the reference map by orthology, which does not show that the pathway is active here.

Reactions
- Chloroacetaldehyde => Chloroacetic acid. Chloroacetaldehyde + NAD+ + H2O <=> Chloroacetic acid + NADH + H+ (R05286, EC 1.2.1.3). Catalysed by aldehyde dehydrogenase (NAD+): Natgr_2311, Natgr_2669.
- trans-3-Chloroallyl aldehyde => trans-3-Chloroacrylic acid. trans-3-Chloroallyl aldehyde + H2O <=> trans-3-Chloroacrylic acid + 2 H+ (R05237, EC 1.2.1.3). Catalysed by aldehyde dehydrogenase (NAD+): Natgr_2311, Natgr_2669.
- cis-3-Chloroallyl aldehyde => cis-3-Chloroacrylic acid. cis-3-Chloroallyl aldehyde + H2O <=> cis-3-Chloroacrylic acid + 2 H+ (R05238, EC 1.2.1.3). Catalysed by aldehyde dehydrogenase (NAD+): Natgr_2311, Natgr_2669.

Name of this pathway: Chloroalkane and chloroalkene degradation - Natronobacterium gregoryi
KEGG pathway nge00625
Class: Metabolism > Xenobiotics biodegradation and metabolism
